One subsystem of EMBL GEMs Methylosinus trichosporium OB3b, a genome-scale metabolic model of Methylosinus trichosporium OB3b: 3 reactions and 1 gene.
The model file names no subsystems; reactions are grouped by the subsystem or pathway that their identifiers have in BiGG, VMH, KEGG or MetaCyc, so a group may be only a fragment of its pathway.

reaction | equation | compartment | EC | gene rule | PMID
Glyoxalate carboligase | 2 Glyoxylate + H+ => CO2 + 2 Hydroxy 3 oxopropanoate | cytosol | 4.1.1.47 | - | -
2 hydroxy 3 oxopropionate reductase  NAD | (R)-Glycerate + NAD+ <=> H+ + NADH + 2 Hydroxy 3 oxopropanoate | cytosol | 1.1.1, 1.1.1.60 | WP_003611574.1 | -
Methyl cis aconitase | 2-Methylcitrate <=> Methylisocitrate | cytosol | - | - | -

Subsystem: Carbohydrates and related molecules